Exchange and demand reactions in unclassified Lachnospiraceae (metagenomic species pangenome msp_1991)
Subsystem of Gut microbiome atlas model msp_1991, a genome-scale metabolic model of unclassified Lachnospiraceae (metagenomic species pangenome msp_1991). It holds 129 reactions.

Boundary reactions, boundary, both ways: Cl-; Cu2+; Mg; Ca2+; H2O; H2; Fe2+; fe3; L-Alanine; L-Arginine; L-Asparagine; L-Aspartate; L-Cysteine; L-Glutamate; L-Glutamine; L-Histidine; L-Isoleucine; L-Leucine; L-Lysine; L-Methionine; L-Phenylalanine; L-Threonine; L-Tryptophan; L-Tyrosine; L-Valine; Glycine; L-Proline; Mn2+; Co2+; Folate; H+; Zn2+; L-Serine.

Boundary reactions, boundary, enters the system: Sulfate; Phosphate; D-Glucose; Adenosine; AMP; Deoxyadenosine; D-Ribose; Heme; HYXN; Inosine; LACT; L-Arabinose; Maltose; Niacin; Pyridoxal; Riboflavin; Sucrose; Thymidine; Uracil; Uridine; PAN; D-Fructose; D-Mannose; beta D-Galactose; Starch; Melibiose.

Boundary reactions, boundary, closed by default: NH3; Nitrite; O2; BIOT; Cytidine; Cytosine; D-Alanine; Deoxyguanosine; Deoxyinosine; Deoxyuridine; Glycerol; GSH; Guanine; Homocysteine; L-Inositol; Ornithine; PPi; XAN; 5'-Deoxyadenosine; Citrate; Cys-Gly; Glycolaldehyde; Methanol; N-Acetyl-D-glucosamine; Putrescine; Salicin; Sorbitol; Spermidine; Taurine; Thiamin; TRHL; Ursin; Oxidized glutathione; Adenine; Nicotinamide; 4-Hydroxybenzoate; D-Glutamate; Siroheme; Menaquinone 7; 2-Demethylmenaquinone 8; Menaquinone 8; Ubiquinone-8; ABEE; Neu5Ac; Nicotinamide ribonucleotide; 1,2-Diacyl-sn-glycerol dioctadecanoyl; L-Fucose; Arabinan; Amylose; Melitose; H2O2; NO; Sulfite.

Boundary reactions, boundary, leaves the system: Biomass; D-Lactate; Ethanol; Formate; L-Lactate; Propionate; CO2; Acetate; Succinate; H2S; Acetaldehyde; Choline; Acetoacetate; Formaldehyde; Fumarate; indol; Isovaleric acid.